# Phosphatidylinositol 3,4,5-trisphosphate 5-phosphatase 1 (Inositol polyphosphate 5-phosphatase E, INPP5E, UniProt Q9VTW2)

Organism: Drosophila melanogaster
EC: 3.1.3.36

## Reactions catalysed
PIP3(16:0/18:1(9Z)) + Water => PIP2(16:0/18:1(9Z)) + Phosphate
PIP2[4,5](16:0/18:1(9Z))  + Water => PIP[4'](16:0/18:1(9Z)) + Phosphate
PIP2[4,5](16:0/18:1(9Z))  + Water => PIP[5'](16:0/18:1(9Z)) + Phosphate

## Function
Converts phosphatidylinositol 3,4,5-trisphosphate (PtdIns 3,4,5-P3) to PtdIns-P2, and phosphatidylinositol 4,5-bisphosphate (PtdIns 4,5-P2) to phosphatidylinositol 4-phosphate (PI-4-P). By controlling the phosphoinositide composition of the cilia membrane of auditory receptor neurons, regulates the cilia localization of ktub and consequently the transient receptor potential channels iav and nompC.